Gluconeogenesis in Larkinella humicola

Class: Carbohydrate biosynthesis. Proteins placed by automatic annotation (unreviewed entries).

Member: pyruvate, water dikinase (EC 2.7.9.2). Genes: ppsA (F0P93_00450, A0A5N1JIJ2)
  pyruvate + ATP + H2O = phosphoenolpyruvate + AMP + phosphate + 2 H(+) [RHEA:11364]
Member: glucose-6-phosphate isomerase (EC 5.3.1.9). Genes: pgi (F0P93_04900, A0A5N1JN88)
  alpha-D-glucose 6-phosphate = beta-D-fructose 6-phosphate [RHEA:11816]
Member: triose-phosphate isomerase (EC 5.3.1.1). Genes: tpiA (F0P93_16860, A0A5N1JD50)
  D-glyceraldehyde 3-phosphate = dihydroxyacetone phosphate [RHEA:18585]
Member: pyruvate carboxylase (EC 6.4.1.1). Genes: F0P93_29305 (A0A5N1J8E0)
  hydrogencarbonate + pyruvate + ATP = oxaloacetate + ADP + phosphate + H(+) [RHEA:20844]
